Organism: Fragaria vesca
Source: MapMan bin assignment (PLAZA 5.0)

Genes assigned to this bin (1):
- FvH4_3g02660

MapMan bin: Protein homeostasis > protein quality control > ER Quality Control (ERQC) machinery > BiP chaperone system > co-chaperone (ERdj7)
Identifier: 19.1.1.2.4
Parent bin: Protein homeostasis > protein quality control > ER Quality Control (ERQC) machinery > BiP chaperone system
